Pyridoxal 5'-phosphate salvage in Agitococcus lubricus

Class: Cofactor metabolism. Proteins placed by automatic annotation (unreviewed entries).

Sub-pathway: pyridoxal 5'-phosphate from pyridoxine 5'-phosphate
Step 1 of 1: pyridoxal 5'-phosphate synthase (EC 1.4.3.5). Genes: pdxH (C8N29_101236, A0A2T5J3G7)
  pyridoxine 5'-phosphate + O2 = pyridoxal 5'-phosphate + H2O2 [RHEA:15149]
  pyridoxamine 5'-phosphate + O2 + H2O = pyridoxal 5'-phosphate + H2O2 + NH4(+) [RHEA:15817]
